# Purine metabolism - Xanthomonas citri subsp. citri 306
KEGG pathway xac00230
Organism: Xanthomonas citri subsp. citri 306 (Prokaryotes > Bacteria > other Gammaproteobacteria > Xanthomonas)
The steps and any description are KEGG's general ones. This genome's genes are matched to them by orthology.
Class: Metabolism > Nucleotide metabolism

[De novo purine biosynthesis, PRPP + glutamine => IMP (module M00048, complete in this genome)]
Step 1: 5-Phospho-alpha-D-ribose 1-diphosphate + L-Glutamine => 5-Phosphoribosylamine. 5-Phosphoribosylamine + Diphosphate + L-Glutamate <=> L-Glutamine + 5-Phospho-alpha-D-ribose 1-diphosphate + H2O (R01072, EC 2.4.2.14). Catalysed by amidophosphoribosyltransferase: purF (XAC1032).
Step 2: 5-Phosphoribosylamine => 5'-Phosphoribosylglycinamide. ATP + 5-Phosphoribosylamine + Glycine <=> ADP + Orthophosphate + 5'-Phosphoribosylglycinamide (R04144, EC 6.3.4.13). Catalysed by phosphoribosylamine---glycine ligase: purD (XAC0511).
Step 3: 5'-Phosphoribosylglycinamide => 5'-Phosphoribosyl-N-formylglycinamide. 10-Formyltetrahydrofolate + 5'-Phosphoribosylglycinamide <=> Tetrahydrofolate + 5'-Phosphoribosyl-N-formylglycinamide (R04325, EC 2.1.2.2). Catalysed by phosphoribosylglycinamide formyltransferase 1: purN (XAC2961). Alternatively: Formate + ATP + 5'-Phosphoribosylglycinamide <=> ADP + Orthophosphate + 5'-Phosphoribosyl-N-formylglycinamide (R06974, EC 6.3.1.21). Catalysed by phosphoribosylglycinamide formyltransferase 2: purT (XAC1237).
Step 4: 5'-Phosphoribosyl-N-formylglycinamide => 2-(Formamido)-N1-(5'-phosphoribosyl)acetamidine. ATP + 5'-Phosphoribosyl-N-formylglycinamide + L-Glutamine + H2O <=> ADP + Orthophosphate + 2-(Formamido)-N1-(5'-phosphoribosyl)acetamidine + L-Glutamate (R04463, EC 6.3.5.3). Catalysed by phosphoribosylformylglycinamidine synthase: purL (XAC3549).
Step 5: 2-(Formamido)-N1-(5'-phosphoribosyl)acetamidine => Aminoimidazole ribotide. ATP + 2-(Formamido)-N1-(5'-phosphoribosyl)acetamidine <=> ADP + Orthophosphate + Aminoimidazole ribotide (R04208, EC 6.3.3.1). Catalysed by phosphoribosylformylglycinamidine cyclo-ligase: purM (XAC2959).
Step 6: Aminoimidazole ribotide => 5-Carboxyamino-1-(5-phospho-D-ribosyl)imidazole. ATP + Aminoimidazole ribotide + HCO3- <=> ADP + Orthophosphate + 5-Carboxyamino-1-(5-phospho-D-ribosyl)imidazole (R07404, EC 6.3.4.18). Catalysed by 5-(carboxyamino)imidazole ribonucleotide synthase: purK (XAC2678).
Step 7: 5-Carboxyamino-1-(5-phospho-D-ribosyl)imidazole <=> 1-(5-Phospho-D-ribosyl)-5-amino-4-imidazolecarboxylate (R07405, EC 5.4.99.18). Catalysed by 5-(carboxyamino)imidazole ribonucleotide mutase: purE (XAC2679).
Step 8: 1-(5-Phospho-D-ribosyl)-5-amino-4-imidazolecarboxylate <=> 1-(5'-Phosphoribosyl)-5-amino-4-(N-succinocarboxamide)-imidazole. ATP + 1-(5-Phospho-D-ribosyl)-5-amino-4-imidazolecarboxylate + L-Aspartate <=> ADP + Orthophosphate + 1-(5'-Phosphoribosyl)-5-amino-4-(N-succinocarboxamide)-imidazole (R04591, EC 6.3.2.6). Catalysed by phosphoribosylaminoimidazole-succinocarboxamide synthase: purC (XAC0470).
Step 9: 1-(5'-Phosphoribosyl)-5-amino-4-(N-succinocarboxamide)-imidazole <=> 1-(5'-Phosphoribosyl)-5-amino-4-imidazolecarboxamide. 1-(5'-Phosphoribosyl)-5-amino-4-(N-succinocarboxamide)-imidazole <=> Fumarate + 1-(5'-Phosphoribosyl)-5-amino-4-imidazolecarboxamide (R04559, EC 4.3.2.2). Catalysed by adenylosuccinate lyase: purB (XAC1539).
Step 10: 1-(5'-Phosphoribosyl)-5-amino-4-imidazolecarboxamide => 1-(5'-Phosphoribosyl)-5-formamido-4-imidazolecarboxamide. 10-Formyltetrahydrofolate + 1-(5'-Phosphoribosyl)-5-amino-4-imidazolecarboxamide <=> Tetrahydrofolate + 1-(5'-Phosphoribosyl)-5-formamido-4-imidazolecarboxamide (R04560, EC 2.1.2.3). Catalysed by phosphoribosylaminoimidazolecarboxamide formyltransferase / IMP cyclohydrolase: purH (XAC0513).
Step 11: 1-(5'-Phosphoribosyl)-5-formamido-4-imidazolecarboxamide <=> IMP. IMP + H2O <=> 1-(5'-Phosphoribosyl)-5-formamido-4-imidazolecarboxamide (R01127, EC 3.5.4.10). Catalysed by phosphoribosylaminoimidazolecarboxamide formyltransferase / IMP cyclohydrolase: purH.

[Adenine ribonucleotide degradation, AMP => Urate (module M00958, complete in this genome)]
Step 1: AMP => IMP. Reaction R00181. No gene is listed for this step.
Step 2: IMP => Inosine. IMP + H2O <=> Inosine + Orthophosphate (R01126, EC 3.1.3.5). Catalysed by 5'-nucleotidase: XAC1596; 5'/3'-nucleotidase: surE (XAC1725).
Step 3: From the substrate of step 1: AMP => Adenosine. AMP + H2O <=> Adenosine + Orthophosphate (R00183, EC 3.1.3.5). Catalysed by 5'-nucleotidase: XAC1596; 5'/3'-nucleotidase: surE.
Step 4: Adenosine => Inosine. Adenosine + H2O <=> Inosine + Ammonia (R01560, EC 3.5.4.4). Catalysed by adenosine deaminase: add (XAC0308); purine-nucleoside/S-methyl-5'-thioadenosine phosphorylase / adenosine deaminase: XAC3216.
Step 5: Inosine <=> Hypoxanthine. Inosine + Orthophosphate <=> Hypoxanthine + alpha-D-Ribose 1-phosphate (R01863, EC 2.4.2.1). Catalysed by purine-nucleoside/S-methyl-5'-thioadenosine phosphorylase / adenosine deaminase: XAC3216.
Step 6: Hypoxanthine => Xanthine. Hypoxanthine + NAD+ + H2O <=> Xanthine + NADH + H+ (R01768, EC 1.17.1.4). Catalysed by xanthine dehydrogenase YagR molybdenum-binding subunit: yagR (XAC2893), XAC1187; xanthine dehydrogenase YagS FAD-binding subunit: yagS (XAC2894), XAC1188; xanthine dehydrogenase YagT iron-sulfur-binding subunit: XAC1189, yagT (XAC2895).
Step 7: Xanthine => Urate. Xanthine + NAD+ + H2O <=> Urate + NADH + H+ (R02103, EC 1.17.1.4). Catalysed by xanthine dehydrogenase YagR molybdenum-binding subunit: yagR, XAC1187; xanthine dehydrogenase YagS FAD-binding subunit: yagS, XAC1188; xanthine dehydrogenase YagT iron-sulfur-binding subunit: XAC1189, yagT.

[Guanine ribonucleotide biosynthesis, IMP => GDP,GTP (module M00050, complete in this genome)]
Step 1: IMP => Xanthosine 5'-phosphate. IMP + NAD+ + H2O <=> Xanthosine 5'-phosphate + NADH + H+ (R01130, EC 1.1.1.205). Catalysed by IMP dehydrogenase: guaB (XAC2288).
Step 2: Xanthosine 5'-phosphate => GMP. ATP + Xanthosine 5'-phosphate + Ammonia <=> AMP + Diphosphate + GMP (R01230, EC 6.3.5.2). Catalysed by GMP synthase (glutamine-hydrolysing): guaA (XAC2287), guaA (XAC4214). Alternatively: ATP + Xanthosine 5'-phosphate + L-Glutamine + H2O <=> AMP + Diphosphate + GMP + L-Glutamate (R01231, EC 6.3.5.2). Catalysed by GMP synthase (glutamine-hydrolysing): guaA.
Step 3: GMP <=> GDP. ATP + GMP <=> ADP + GDP (R00332, EC 2.7.4.8). Catalysed by guanylate kinase: gmk (XAC3395).
Step 4: GDP <=> GTP. ATP + GDP <=> ADP + GTP (R00330, EC 2.7.4.6). Catalysed by nucleoside-diphosphate kinase: ndk (XAC2015).

[Adenine ribonucleotide biosynthesis, IMP => ADP,ATP (module M00049, complete in this genome)]
Step 1: IMP => N6-(1,2-Dicarboxyethyl)-AMP. GTP + IMP + L-Aspartate <=> GDP + Orthophosphate + N6-(1,2-Dicarboxyethyl)-AMP (R01135, EC 6.3.4.4). Catalysed by adenylosuccinate synthase: purA (XAC1158).
Step 2: N6-(1,2-Dicarboxyethyl)-AMP => AMP. N6-(1,2-Dicarboxyethyl)-AMP <=> Fumarate + AMP (R01083, EC 4.3.2.2). Catalysed by adenylosuccinate lyase: purB.
Step 3: AMP <=> ADP. ATP + AMP <=> 2 ADP (R00127, EC 2.7.4.3). Catalysed by adenylate kinase: adk (XAC3437).
Step 4: ADP <=> ATP. ATP + NDP <=> ADP + Nucleoside triphosphate (R00331, EC 2.7.4.6). Catalysed by nucleoside-diphosphate kinase: ndk.

[Deoxyribonucleotide biosynthesis, ADP/GDP/CDP/UDP => dATP/dGTP/dCTP/dUTP (module M00053, complete in this genome)]
Step 1: ADP => dADP. dADP + Thioredoxin disulfide + H2O <=> Thioredoxin + ADP (R02017, EC 1.17.4.1). Catalysed by ribonucleoside-diphosphate reductase alpha chain: nrdA (XAC4075); ribonucleoside-diphosphate reductase beta chain: nrdB (XAC4074).
Step 2: dADP <=> dATP. ATP + dADP <=> ADP + dATP (R01137, EC 2.7.4.6). Catalysed by nucleoside-diphosphate kinase: ndk.
Step 3: New starting compound: GDP => dGDP. dGDP + Thioredoxin disulfide + H2O <=> GDP + Thioredoxin (R02019, EC 1.17.4.1). Catalysed by ribonucleoside-diphosphate reductase alpha chain: nrdA; ribonucleoside-diphosphate reductase beta chain: nrdB.
Step 4: dGDP <=> dGTP. ATP + dGDP <=> ADP + dGTP (R01857, EC 2.7.4.6). Catalysed by nucleoside-diphosphate kinase: ndk.
Step 5: New starting compound: CDP => dCDP. dCDP + Thioredoxin disulfide + H2O <=> Thioredoxin + CDP (R02024, EC 1.17.4.1). Catalysed by ribonucleoside-diphosphate reductase alpha chain: nrdA; ribonucleoside-diphosphate reductase beta chain: nrdB.
Step 6: dCDP => dCTP. ATP + dCDP <=> ADP + dCTP (R02326, EC 2.7.4.6). Catalysed by nucleoside-diphosphate kinase: ndk.
Step 7: New starting compound: UDP => dUDP. dUDP + Thioredoxin disulfide + H2O <=> Thioredoxin + UDP (R02018, EC 1.17.4.1). Catalysed by ribonucleoside-diphosphate reductase alpha chain: nrdA; ribonucleoside-diphosphate reductase beta chain: nrdB.
Step 8: dUDP => dUTP. ATP + dUDP <=> ADP + dUTP (R02331, EC 2.7.4.6). Catalysed by nucleoside-diphosphate kinase: ndk.

[Purine degradation, xanthine => urea (module M00546, partly present)]
Step 1: Xanthine => Urate. Reaction R02103 (yagR, XAC1187, yagS, XAC1188, XAC1189, yagT), as in step 7 of module M00958.
Step 2: Urate => 5-Hydroxyisourate. Urate + NADH + H+ + Oxygen <=> 5-Hydroxyisourate + NAD+ + H2O (R09514, EC 1.14.13.113). Catalysed by FAD-dependent urate hydroxylase: XAC0296.
Step 3: 5-Hydroxyisourate => 5-Hydroxy-2-oxo-4-ureido-2,5-dihydro-1H-imidazole-5-carboxylate. 5-Hydroxyisourate + H2O <=> 5-Hydroxy-2-oxo-4-ureido-2,5-dihydro-1H-imidazole-5-carboxylate (R06601, EC 3.5.2.17). Catalysed by 5-hydroxyisourate hydrolase: XAC0295.
Step 4: 5-Hydroxy-2-oxo-4-ureido-2,5-dihydro-1H-imidazole-5-carboxylate => (S)-Allantoin. 5-Hydroxy-2-oxo-4-ureido-2,5-dihydro-1H-imidazole-5-carboxylate <=> (S)-Allantoin + CO2 (R06604, EC 4.1.1.97). Catalysed by 2-oxo-4-hydroxy-4-carboxy-5-ureidoimidazoline decarboxylase: XAC0297.
Step 5: (S)-Allantoin <=> Allantoate. (S)-Allantoin + H2O <=> Allantoate (R02425, EC 3.5.2.5). Catalysed by allantoinase: XAC0299.
Step 6: Allantoate <=> Urea. Reaction R02422. No gene is listed for this step.

[Guanine ribonucleotide degradation, GMP => Urate (module M00959, partly present)]
Step 1: GMP => Guanosine. GMP + H2O <=> Guanosine + Orthophosphate (R01227, EC 3.1.3.5). Catalysed by 5'-nucleotidase: XAC1596; 5'/3'-nucleotidase: surE.
Step 2: Guanosine <=> Guanine. Guanosine + Orthophosphate <=> Guanine + alpha-D-Ribose 1-phosphate (R02147, EC 2.4.2.1). Catalysed by purine-nucleoside/S-methyl-5'-thioadenosine phosphorylase / adenosine deaminase: XAC3216.
Step 3: Guanine => Xanthine. Reaction R01676. No gene is listed for this step.
Step 4: Xanthine => Urate. Reaction R02103 (yagR, XAC1187, yagS, XAC1188, XAC1189, yagT), as in step 7 of module M00958.

[Further reactions]
  D-Ribose 5-phosphate => 5-Phospho-alpha-D-ribose 1-diphosphate. ATP + D-Ribose 5-phosphate <=> AMP + 5-Phospho-alpha-D-ribose 1-diphosphate (R01049, EC 2.7.6.1). Catalysed by ribose-phosphate pyrophosphokinase: prsA (XAC0950).
  1-(5'-Phosphoribosyl)-5-amino-4-imidazolecarboxamide <=> 5-Amino-4-imidazolecarboxyamide. 1-(5'-Phosphoribosyl)-5-amino-4-imidazolecarboxamide + Diphosphate <=> 5-Amino-4-imidazolecarboxyamide + 5-Phospho-alpha-D-ribose 1-diphosphate (R04378, EC 2.4.2.7). Catalysed by adenine phosphoribosyltransferase: apt (XAC2391).
  AMP => Adenine. AMP + H2O <=> Adenine + D-Ribose 5-phosphate (R00182, EC 3.2.2.4). Catalysed by pyrimidine/purine-5'-nucleotide nucleosidase: XAC2671.
  Hypoxanthine => IMP. IMP + Diphosphate <=> Hypoxanthine + 5-Phospho-alpha-D-ribose 1-diphosphate (R01132, EC 2.4.2.8). Catalysed by hypoxanthine phosphoribosyltransferase: hpt (XAC1335).
  dAMP <=> dADP. ATP + dAMP <=> ADP + dADP (R01547, EC 2.7.4.3). Catalysed by adenylate kinase: adk.
  dAMP <=> Deoxyadenosine. dAMP + H2O <=> Deoxyadenosine + Orthophosphate (R02088, EC 3.1.3.5). Catalysed by 5'-nucleotidase: XAC1596; 5'/3'-nucleotidase: surE.
  Deoxyadenosine => Deoxyinosine. Deoxyadenosine + H2O <=> Deoxyinosine + Ammonia (R02556, EC 3.5.4.4). Catalysed by adenosine deaminase: add.
  AMP <=> Adenine. AMP + Diphosphate <=> Adenine + 5-Phospho-alpha-D-ribose 1-diphosphate (R00190, EC 2.4.2.7). Catalysed by adenine phosphoribosyltransferase: apt.
  Adenosine <=> AMP. ATP + Adenosine <=> ADP + AMP (R00185, EC 2.7.1.20). Catalysed by adenosine kinase: XAC0655.
  Adenosine <=> Adenine. Adenosine + Orthophosphate <=> Adenine + alpha-D-Ribose 1-phosphate (R01561, EC 2.4.2.1). Catalysed by purine-nucleoside/S-methyl-5'-thioadenosine phosphorylase / adenosine deaminase: XAC3216.
  Xanthine => Xanthosine 5'-phosphate. Xanthosine 5'-phosphate + Diphosphate <=> Xanthine + 5-Phospho-alpha-D-ribose 1-diphosphate (R02142, EC 2.4.2.8). Catalysed by hypoxanthine phosphoribosyltransferase: hpt.
  Xanthosine 5'-phosphate => Xanthosine. Xanthosine 5'-phosphate + H2O <=> Xanthosine + Orthophosphate (R02719, EC 3.1.3.5). Catalysed by 5'-nucleotidase: XAC1596; 5'/3'-nucleotidase: surE.
  Allantoate => (S)-Ureidoglycine. Allantoate + H2O <=> (S)-Ureidoglycine + Ammonia + CO2 (R02423, EC 3.5.3.9). Catalysed by allantoate deiminase: amaB (XAC0301).
  Oxamate => Oxalate + Ammonia. Oxamate + H2O <=> Oxalate + Ammonia (R11617, EC 3.5.1.126). Catalysed by oxamate amidohydrolase: ggt (XAC0305).
  (S)-Ureidoglycine => Glycine + Oxalureate. (S)-Ureidoglycine + Glyoxylate <=> Glycine + Oxalureate (R10908, EC 2.6.1.112). Catalysed by (S)-ureidoglycine---glyoxylate transaminase: XAC0300.
  P1,P4-Bis(5'-adenosyl)tetraphosphate => ADP. P1,P4-Bis(5'-adenosyl)tetraphosphate + H2O <=> 2 ADP (R00125, EC 3.6.1.41). Catalysed by bis(5'-nucleosyl)-tetraphosphatase (symmetrical): apaH (XAC0861).
  ATP => AMP. ATP + H2O <=> AMP + Diphosphate (R00087, EC 3.6.1.9). Catalysed by nucleoside triphosphate diphosphatase: XAC3065.
  ATP => 3',5'-Cyclic AMP. ATP <=> 3',5'-Cyclic AMP + Diphosphate (R00089, EC 4.6.1.1). Catalysed by adenylate cyclase: XAC1330.
  Guanine => GMP. GMP + Diphosphate <=> Guanine + 5-Phospho-alpha-D-ribose 1-diphosphate (R01229, EC 2.4.2.8). Catalysed by hypoxanthine phosphoribosyltransferase: hpt.
  dGTP => dGMP. dGTP + H2O <=> dGMP + Diphosphate (R01855, EC 3.6.1.-). Catalysed by XTP/dITP diphosphohydrolase: XAC3399.
  dGMP <=> Deoxyguanosine. dGMP + H2O <=> Deoxyguanosine + Orthophosphate (R01968, EC 3.1.3.5). Catalysed by 5'-nucleotidase: XAC1596; 5'/3'-nucleotidase: surE.
  dGMP <=> dGDP. ATP + dGMP <=> ADP + dGDP (R02090, EC 2.7.4.8). Catalysed by guanylate kinase: gmk.
  N6-Succino-2-amino-2'-deoxyadenylate => dZMP. N6-Succino-2-amino-2'-deoxyadenylate <=> dZMP + Fumarate (R12851, EC 4.3.2.2). Catalysed by adenylosuccinate lyase: purB.
  dZMP => dZDP. dZMP + ATP <=> dZDP + ADP (R12852, EC 2.7.4.8). Catalysed by guanylate kinase: gmk.
  dZDP => dZTP. dZDP + ATP <=> dZTP + ADP (R12853, EC 2.7.4.6). Catalysed by nucleoside-diphosphate kinase: ndk.
  GTP => GMP. GTP + H2O <=> GMP + Diphosphate (R00426, EC 3.6.1.9). Catalysed by nucleoside triphosphate diphosphatase: XAC3065.
  GTP => Guanosine 3'-diphosphate 5'-triphosphate. ATP + GTP <=> AMP + Guanosine 3'-diphosphate 5'-triphosphate (R00429, EC 2.7.6.5). Catalysed by GTP pyrophosphokinase: relA (XAC3113); GTP diphosphokinase / guanosine-3',5'-bis(diphosphate) 3'-diphosphatase: spoT (XAC3393).
  Guanosine 3'-diphosphate 5'-triphosphate <=> Guanosine 3',5'-bis(diphosphate). Guanosine 3'-diphosphate 5'-triphosphate + H2O <=> Guanosine 3',5'-bis(diphosphate) + Orthophosphate (R03409, EC 3.6.1.11, 3.6.1.40). Catalysed by exopolyphosphatase / guanosine-5'-triphosphate,3'-diphosphate pyrophosphatase: ppx (XAC1039).
  Guanosine 3',5'-bis(diphosphate) <=> GDP. Guanosine 3',5'-bis(diphosphate) + H2O <=> GDP + Diphosphate (R00336, EC 3.1.7.2). Catalysed by GTP diphosphokinase / guanosine-3',5'-bis(diphosphate) 3'-diphosphatase: spoT.
  GTP => 3',5'-Cyclic GMP. GTP <=> 3',5'-Cyclic GMP + Diphosphate (R00434, EC 4.6.1.1). Catalysed by adenylate cyclase: XAC1330.
  IDP <=> ITP. ATP + IDP <=> ADP + ITP (R00722, EC 2.7.4.6). Catalysed by nucleoside-diphosphate kinase: ndk.
  ITP => IMP. ITP + H2O <=> IMP + Diphosphate (R00720, EC 3.6.1.66). Catalysed by XTP/dITP diphosphohydrolase: XAC3399; nucleoside triphosphate diphosphatase: XAC3065.
  ADP-ribose => D-Ribose 5-phosphate. ADP-ribose + H2O <=> AMP + D-Ribose 5-phosphate (R01054, EC 3.6.1.13, 3.6.1.-). Catalysed by ADP-ribose diphosphatase: XAC0911; ADP compounds hydrolase: nudE (XAC3067).
  alpha-D-Ribose 1-phosphate <=> D-Ribose 5-phosphate (R01057, EC 5.4.2.2). Catalysed by phosphomannomutase / phosphoglucomutase: xanA (XAC3579), algC (XAC3912).
  XTP => Xanthosine 5'-phosphate. XTP + H2O <=> Xanthosine 5'-phosphate + Diphosphate (R02720, EC 3.6.1.66). Catalysed by XTP/dITP diphosphohydrolase: XAC3399.
  dIDP <=> dITP. ATP + dIDP <=> ADP + dITP (R03530, EC 2.7.4.6). Catalysed by nucleoside-diphosphate kinase: ndk.
  dITP => 2'-Deoxyinosine 5'-phosphate. dITP + H2O <=> 2'-Deoxyinosine 5'-phosphate + Diphosphate (R03531, EC 3.6.1.66). Catalysed by XTP/dITP diphosphohydrolase: XAC3399.
  3'-AMP => Adenosine. 3'-AMP + H2O <=> Adenosine + Orthophosphate (R01562, EC 3.1.3.6). Catalysed by 5'/3'-nucleotidase: surE.
  Guanosine 3'-phosphate => Guanosine. Guanosine 3'-phosphate + H2O <=> Guanosine + Orthophosphate (R02148, EC 3.1.3.6). Catalysed by 5'/3'-nucleotidase: surE.
  Sulfate => Adenylyl sulfate. ATP + Sulfate <=> Diphosphate + Adenylyl sulfate (R00529, EC 2.7.7.4). Catalysed by bifunctional enzyme CysN/CysC: nodQ (XAC3328); sulfate adenylyltransferase subunit 2: cysD (XAC3329).
  Adenylyl sulfate => 3'-Phosphoadenylyl sulfate. ATP + Adenylyl sulfate <=> ADP + 3'-Phosphoadenylyl sulfate (R00509, EC 2.7.1.25). Catalysed by bifunctional enzyme CysN/CysC: nodQ.

[Compounds on the reference map, across all species]
ATP; ADP; CO2; Ammonia; AMP; GDP; Glycine; DNA; GTP; RNA; Glyoxylate; 3'-Phosphoadenylyl sulfate; Adenosine 3',5'-bisphosphate; Sulfate; L-Glutamine; ITP; Urea; IDP; D-Ribose 5-phosphate; 5-Phospho-alpha-D-ribose 1-diphosphate; IMP; dATP; GMP; Adenine; Carbamoyl phosphate; dADP; Oxalate; Adenosine; Adenylyl sulfate; Guanine; Hypoxanthine; dGTP; HCO3-; Inosine; ADP-ribose; Deoxyguanosine; dAMP; dGDP; dGMP; Urate; Xanthine; Guanosine; Allantoate; Deoxyadenosine; 3',5'-Cyclic AMP; (S)-Ureidoglycolate; alpha-D-Ribose 1-phosphate; Xanthosine 5'-phosphate; XTP; Oxalureate; 3',5'-Cyclic GMP; Guanosine 3',5'-bis(diphosphate); P1,P4-Bis(5'-adenosyl)tetraphosphate; P1,P4-Bis(5'-guanosyl) tetraphosphate; dIDP; dITP; 3'-AMP; Oxamate; Xanthosine; (S)-Ureidoglycine; (R)(-)-Allantoin; (S)-Allantoin; 2',3'-Cyclic AMP; N-Formiminoglycine; 5-Phosphoribosylamine; Aminoimidazole ribotide; Adenosine tetraphosphate; Inosine 5'-tetraphosphate; N6-(1,2-Dicarboxyethyl)-AMP; 5'-Phosphoribosylglycinamide; 5-Amino-4-imidazolecarboxyamide; 5'-Phosphoribosyl-N-formylglycinamide; P1,P4-Bis(5'-xanthosyl) tetraphosphate; Guanosine 3'-diphosphate 5'-triphosphate; 2-(Formamido)-N1-(5'-phosphoribosyl)acetamidine; 1-(5'-Phosphoribosyl)-5-amino-4-imidazolecarboxamide; 1-(5'-Phosphoribosyl)-5-formamido-4-imidazolecarboxamide; 1-(5-Phospho-D-ribosyl)-5-amino-4-imidazolecarboxylate; 1-(5'-Phosphoribosyl)-5-amino-4-(N-succinocarboxamide)-imidazole; 5-Aminoimidazole; Deoxyinosine; Urate-3-ribonucleoside; 5-Ureido-4-imidazole carboxylate; 5-Amino-4-imidazole carboxylate; Acetyl adenylate; Guanosine 3'-phosphate; 2',3'-Cyclic GMP; Imidazolone; 2'-Deoxyinosine 5'-phosphate; P1,P3-Bis(5'-adenosyl) triphosphate; 5'-Benzoylphosphoadenosine; 5'-Butyrylphosphoinosine; 5-Hydroxyisourate; 5-Hydroxy-2-oxo-4-ureido-2,5-dihydro-1H-imidazole-5-carboxylate; 5-Carboxyamino-1-(5-phospho-D-ribosyl)imidazole; N6-Succino-2-amino-2'-deoxyadenylate; dZMP; dZDP; dZTP; 8-Hydroxyadenine; 2,8-Dihydroxyadenine

[Modules complete in this genome]
  De novo purine biosynthesis, PRPP + glutamine => IMP (M00048)
  Adenine ribonucleotide biosynthesis, IMP => ADP,ATP (M00049)
  Guanine ribonucleotide biosynthesis, IMP => GDP,GTP (M00050)
  Deoxyribonucleotide biosynthesis, ADP/GDP/CDP/UDP => dATP/dGTP/dCTP/dUTP (M00053)
  PRPP biosynthesis, ribose-5P => PRPP (M00005)
  Adenine ribonucleotide degradation, AMP => Urate (M00958)

[Related pathways]
  Pentose phosphate pathway; Arginine biosynthesis; Alanine, aspartate and glutamate metabolism; Glycine, serine and threonine metabolism; Histidine metabolism; Glyoxylate and dicarboxylate metabolism; Thiamine metabolism; Riboflavin metabolism; Folate biosynthesis
